Organism: Eikenella halliae. Proteins placed by automatic annotation (unreviewed entries).

Other members. Genes: A7Q00_03870 (A0A1B6VZU3), A7Q00_03895 (A0A1B6VZY5)

Pathway: lipooligosaccharide biosynthesis (bacterial outer membrane biogenesis) in Eikenella halliae.
